# Vesicle trafficking > exocytic trafficking > exocytosis regulation > regulatory protein (SCAMP)

Organism: Asparagus officinalis
Source: MapMan bin assignment (PLAZA 5.0)

Genes assigned to this bin (5):
- evm.TU.AsparagusV1_08.125.V1.1
- evm.TU.AsparagusV1_03.2308.V1.1
- evm.TU.AsparagusV1_04.977.V1.1
- evm.TU.AsparagusV1_03.2225.V1.1
- evm.TU.AsparagusV1_10.80.V1.1

Identifier: 22.5.2.2
Parent bin: Vesicle trafficking > exocytic trafficking > exocytosis regulation
